Heme O biosynthesis in Cryobacterium cryoconiti

Class: Porphyrin-containing compound metabolism. Proteins placed by automatic annotation (unreviewed entries).

Sub-pathway: heme O from protoheme
Step 1 of 1: heme o synthase (EC 2.5.1.141). Genes: ctaB (E3T49_03550, A0A4Y8JXN4), cyoE (E3T49_03860, A0A4Y8JYL9)
  heme b + (2E,6E)-farnesyl diphosphate + H2O = Fe(II)-heme o + diphosphate [RHEA:28070]
